L-kynurenine degradation in Edolisoma coerulescens

Class: Amino-acid degradation. Proteins placed by automatic annotation (unreviewed entries).

Sub-pathway: kynurenate from L-kynurenine
Step 1 of 2: kynurenine--oxoglutarate transaminase (EC 2.6.1.7); cysteine-S-conjugate beta-lyase (EC 4.4.1.13); kynurenine--glyoxylate transaminase (EC 2.6.1.63). Genes: Kyat3 (EDOCOE_R11715, A0A7K9NH19)
  L-kynurenine + 2-oxoglutarate = kynurenate + L-glutamate + H2O [RHEA:65560]
  an S-substituted L-cysteine + H2O = a thiol + pyruvate + NH4(+) [RHEA:18121]
  L-kynurenine + glyoxylate = kynurenate + glycine + H2O [RHEA:65896]
  3-hydroxy-L-kynurenine + glyoxylate = xanthurenate + glycine + H2O [RHEA:65900]
